Coenzyme metabolism > prenylquinone biosynthesis > ubiquinone biosynthesis > 4-hydroxybenzoate:polyprenyl diphosphate transferase (COQ2)
Eucalyptus grandis, MapMan bin assignment (PLAZA 5.0)

Identifier: 7.8.3.1
Parent bin: Coenzyme metabolism > prenylquinone biosynthesis > ubiquinone biosynthesis

Genes assigned to this bin (2):
- Eucgr.G01369
- LOC104453150 (4-hydroxybenzoate polyprenyltransferase, mitochondrial)
